# Riboflavin metabolism - Citromicrobium sp. JL477
KEGG pathway cij00740
Organism: Citromicrobium sp. JL477 (Prokaryotes > Bacteria > Alphaproteobacteria > Citromicrobium)
Genes are placed on KEGG's reference pathway by orthology. The organism may not use every step.
Only part of this genome's gene assignments is listed here.
Class: Metabolism > Metabolism of cofactors and vitamins

## Reactions
  Riboflavin => FMN. ATP + Riboflavin <=> ADP + FMN (R00549, EC 2.7.1.26). Catalysed by riboflavin kinase / FMN adenylyltransferase: WG74_02545.
  FMN => FAD. ATP + FMN <=> Diphosphate + FAD (R00161, EC 2.7.7.2). Catalysed by riboflavin kinase / FMN adenylyltransferase: WG74_02545.
